Sulfur metabolism in Thermoanaerobacterium xylanolyticum LX 11
Subsystem of EMBL GEMs Thermoanaerobacterium xylanolyticum LX 11, a genome-scale metabolic model of Thermoanaerobacterium xylanolyticum LX 11. It holds 3 reactions.
The model file names no subsystems; reactions are grouped by the subsystem or pathway that their identifiers have in BiGG, VMH, KEGG or MetaCyc, so a group may be only a fragment of its pathway.

1. Sulfite reductase (menaquinol) periplasmic (SULR2pp)
   3 Menaquinol 8 [cytosol] + 2 H+ [periplasm] + Sulfite [periplasm] => 3 Menaquinone 8 [cytosol] + 3 H2O [periplasm] + Hydrogen sulfide [periplasm]

2. Thiosulfate Reductase (TSULR3e), EC 2.8.1.3
   2 Reduced glutathione + Thiosulfate <=> Oxidized glutathione + Hydrogen sulfide + Sulfite  (cytosol)

3. Sulfite reductase (NADPH2) (SULRi), EC 1.8.1.2
   5 H+ + 3 NADPH + Sulfite => 3 H2O + Hydrogen sulfide + 3 NADP+  (cytosol)